Proline degradation in Tenacibaculum dicentrarchi AY7486TD

Genome GCA_001483385.1 (Bacteroidota); 2 of 2 orthologous groups present.

- AdhE, Succinate-semialdehyde dehydrogenase (COG1012; EC 1.2.1.16): AUW17_01310 (ALU73992.1, 458 aa), AUW17_01990 (ALU74115.1, 508 aa), AUW17_12145 (ALU75954.1, 541 aa), AUW17_12630 (ALU76041.1, 513 aa)
  (1) succinate semialdehyde + NADP(+) + H2O = succinate + NADPH + 2 H(+). (2) succinate semialdehyde + NAD(+) + H2O = succinate + NADH + 2 H(+)
- PutA, Proline dehydrogenase (COG0506; EC 1.5.5.2): AUW17_07440 (ALU75101.1, 387 aa)
  L-proline + a quinone = (S)-1-pyrroline-5-carboxylate + a quinol + H(+)
